Pathway: Neuroactive ligand-receptor interaction - Ochotona curzoniae (black-lipped pika)
KEGG pathway ocz04080
Organism: Ochotona curzoniae (black-lipped pika) (Eukaryotes > Animals > Mammals > Lagomorpha)
Genes are placed on KEGG's reference pathway by orthology. The organism may not use every step.
Class: Environmental Information Processing > Signaling molecules and interaction

Interactions and regulation (reference wiring, genes placed by orthology)
- Acetylcholine activates CHRM1 group (CHRM1, CHRM2, CHRM3, CHRM4, CHRM5).
- L-Adrenaline/L-Noradrenaline activates ADRA1A group (ADRA1A, ADRA1B, ADRA1D, ADRA2A, ADRA2B, ADRA2C, ADRB1, ADRB2, ADRB3).
- Dopamine activates DRD1 group (DRD1, DRD2, DRD3, DRD4, DRD5).
- GHRL activates GHSR.
- KISS1 activates KISS1R.
- POMC activates MC2R/MC3R/MC4R.
- F2 group (F2, PLG, 121170881 [PRSS1_2_3], 121170882 [PRSS1_2_3], 121170948 [PRSS1_2_3], 121170949 [PRSS1_2_3]) activates F2R/F2RL3.
- AVP activates AVPR1A/AVPR1B/AVPR2.
- Anandamide/2-Arachidonoylglycerol activates CNR1/CNR2.
- 2-Acetyl-1-alkyl-sn-glycero-3-phosphocholine activates PTAFR.
- CALCB/CALCA activates CALCRL.
- CRH/UCN/121166257 [UCN] activates CRHR1/CRHR2.
- Calcitonin activates CALCRL.
- SLURP1 group (SLURP1, LYPD6, LYNX1, 121161892 [SLURP2]) activates CHRNA1 group (CHRNA1, CHRNA2, CHRNA3, CHRNA4, CHRNA5, CHRNA6, CHRNA7, CHRNA9, CHRNA10, CHRNB1, CHRNB2, CHRNB3, CHRNB4, CHRND, CHRNE, CHRNG).
- N-Acetylaspartylglutamate activates GRIN1 group (GRIN1, GRIN2A, GRIN2C, GRIN2D, GRIN3A, GRIN3B).
- 4-Aminobutanoate activates GABRA4 group (GABRA4, GABRA2, GABRA5, GABRA1, GABRA6, GABRA3, GABRB1, GABRB3, GABRB2, GABRD, GABRE, GABRG1, GABRG3, GABRG2, GABRP, GABRR3, GABRR1, GABRR2, GABRQ).
- Acetylcholine activates CHRNA1 group.
- Serotonin activates HTR1A group (HTR1A, HTR1D, HTR1F, HTR1B, HTR1E, HTR2B, HTR2A, HTR2C, HTR5A, HTR6, HTR7, 121155709 [HTR5]).
- Histamine activates HRH1 group (HRH1, HRH2, HRH3, 121157815 [HRH3]).
- MLN activates MLNR.
- GNRH1 activates GNRHR.
- TRH activates TRHR.
- GCG activates GCGR.
- GCG activates GLP2R.
- ATP/UTP/ADP activates P2RX2 group (P2RX2, P2RX3, P2RX4, P2RX5, P2RX7, P2RX6).
- L-Glutamate activates GRIA1 group (GRIA1, GRIA2, GRIA3, GRIA4, GRIK1, GRIK2, GRIK3, GRIK4, GRIK5, GRID2, GRIN1, GRIN2A, GRIN2C, GRIN2D, GRIN3A, GRIN3B).
- L-Aspartate activates GRIA1 group.
- L-Cysteate activates GRIA1 group.
- L-Homocysteic acid activates GRIA1 group.
- APELA activates APLNR.
- AGT activates AGTR1/AGTR2.
- APLN activates APLNR.
- NPY/PPY activates NPY1R group (NPY1R, NPY4R2, NPY5R, GPR83, 121171734 [GPR83]).
- CGA activates FSHR.
- CGA/121155121 [LHB] activates LHCGR.
- TSHB/CGA activates TSHR.
- GPHA2/GPHB5 activates TSHR.
- Melatonin activates MTNR1A/MTNR1B.
- 1-Acyl-sn-glycerol 3-phosphate activates LPAR4 group (LPAR4, LPAR1, LPAR2, LPAR3, 121167651 [LPAR1]).
- GHRH activates GHRHR.
- PTH2 activates PTH1R/PTH2R.
- ADCYAP1 activates ADCYAP1R1.
- Glycine activates GLRA1 group (GLRA1, GLRA2, GLRA3, GLRB, 121166753 [GLRA2]).
- beta-Alanine activates GLRA1 group.
- Taurine activates GLRA1 group.
- N-Arachidonyldopamine activates TRPV1.
- NMB/GRP activates NMBR/GRPR.
- KNG1 activates BDKRB1/BDKRB2.
- C3 activates C3AR1.
- Bombesin activates NMBR/GRPR.
- POMC/PDYN activates OPRD1 group (OPRD1, OPRK1, OPRM1, OPRL1).
- Morphine activates OPRD1 group.
- Endomorphin-1/Endomorphin-2 activates OPRD1 group.
- Prostaglandin D2 activates PTGDR.
- Prostaglandin E2 activates PTGER1 group (PTGER1, PTGER2, PTGER3, PTGER4).
- Sphingosine 1-phosphate/Sphinganine 1-phosphate activates S1PR1/S1PR2/S1PR5.
- Leukotriene B4 activates LTB4R2.
- VIP activates VIPR1.
- N-Oleoyldopamine activates TRPV1.
- Anandamide activates TRPV1.
- Porphyrin activates TSPO2/TSPO.
- Palmitoylethanolamide activates TRPV1.
- C5 activates C5AR1.
- CCK activates CCKAR/CCKBR.
- Lipoxin A4 activates FPR2.
- OXT activates OXTR.
- SST activates SSTR2 group (SSTR2, SSTR3, SSTR4, SSTR5).
- HCRT/121166602 [HCRT] activates HCRTR1/HCRTR2.
- Prostaglandin F2alpha activates PTGFR.
- Prostaglandin I2 activates PTGIR.
- Thromboxane A2 activates TBXA2R.
- AGT activates MAS1.
- RLN3/121161996 [RLN1_2] activates RXFP1/RXFP3.
- L-Glutamate/L-Aspartate/L-Cysteate activates GRM2 group (GRM2, GRM3, GRM4, GRM5, GRM6, GRM7, GRM8).
- 121162406 [GH] activates GHR.
- Cortisol activates NR3C1.
- Triiodothyronine/Thyroxine activates THRB.
- EDN1/EDN3 activates EDNRA.
- TAC1/TAC4 activates TACR1.
- TAC1 activates TACR2.
- Adenosine activates ADORA1 group (ADORA1, ADORA2A, ADORA2B, 121166662 [ADORA1]).
- ATP/UTP/ADP activates P2RY2 group (P2RY2, P2RY1, P2RY4, LPAR6, LPAR4, P2RY8, P2RY13, 121169222 [P2RY10]).
- Leukotriene C4/Leukotriene D4/Leukotriene E4 activates CYSLTR1/CYSLTR2.
- 4-Aminobutanoate activates GABBR2/GABBR1/GPR156.
- LEP activates LEPR.
- PRL activates PRLR.
- Progesterone activates PGRMC2/PGRMC1.
- Progesterone activates PGRMC2/PGRMC1.

Genes
- 121170881: cationic trypsin-like isoform X1 [K01312; EC 3.4.21.4]
- 121170882: cationic trypsin-3-like isoform X1 [K01312; EC 3.4.21.4]
- 121170948: cationic trypsin-like isoform X1 [K01312; EC 3.4.21.4]
- 121170949: anionic trypsin [K01312; EC 3.4.21.4]
- F2 (121156558): (RefSeq) prothrombin isoform X1 [K01313; EC 3.4.21.5]
- PLG (121146064): (RefSeq) plasminogen isoform X1 [K01315; EC 3.4.21.7]
- KNG1 (121171321): (RefSeq) kininogen-1 isoform X1 [K03898]
- F2R (121160278): coagulation factor II (thrombin) receptor [K03914]
- BDKRB1 (121153204): bradykinin receptor B1 [K03915]
- BDKRB2 (121153098): bradykinin receptor B2 [K03916]
- C3 (121163258): (RefSeq) complement C3 [K03990]
- C5 (121144698): complement component 5 [K03994]
- C3AR1 (121155477): C3a anaphylatoxin chemotactic receptor [K04009]
- C5AR1 (121154830): (RefSeq) C5a anaphylatoxin chemotactic receptor 1 [K04010]
- CHRM1 (121157583): muscarinic acetylcholine receptor M1 [K04129]
- CHRM2 (121170866): muscarinic acetylcholine receptor M2 [K04130]
- CHRM3 (121147998): muscarinic acetylcholine receptor M3 [K04131]
- CHRM4 (121156557): muscarinic acetylcholine receptor M4 [K04132]
- CHRM5 (121148862): muscarinic acetylcholine receptor M5 [K04133]
- ADRA1A (121146550): adrenergic receptor alpha-1A [K04135]
- ADRA1B (121153300): adrenergic receptor alpha-1B [K04136]
- ADRA1D (121157185): adrenergic receptor alpha-1D [K04137]
- ADRA2A (121163977): adrenergic receptor alpha-2A [K04138]
- ADRA2B (121165354): adrenergic receptor alpha-2B [K04139]
- ADRA2C (121146693): adrenergic receptor alpha-2C [K04140]
- ADRB1 (121164134): adrenergic receptor beta-1 [K04141]
- ADRB2 (121151558): adrenergic receptor beta-2 [K04142]
- ADRB3 (121149873): adrenergic receptor beta-3 [K04143]
- DRD1 (121154073): dopamine receptor D1 [K04144]
- DRD2 (121154298): dopamine receptor D2 [K04145]
- DRD3 (121156836): dopamine receptor D3 [K04146]
- DRD4 (121150209): dopamine receptor D4 [K04147]
- HRH1 (121166108): histamine receptor H1 [K04149]
- HRH2 (121151214): histamine receptor H2 [K04150]
- 121157815: histamine receptor H3 [K04151]
- HRH3 (121161635): histamine receptor H3 [K04151]
- HTR1A (121154672): 5-hydroxytryptamine receptor 1 [K04153]
- HTR1D (121156138): 5-hydroxytryptamine receptor 1 [K04153]
- HTR1F (121156869): 5-hydroxytryptamine receptor 1 [K04153]
- HTR1B (121158353): 5-hydroxytryptamine receptor 1 [K04153]
- HTR1E (121158368): 5-hydroxytryptamine receptor 1 [K04153]
- HTR2B (121151094): 5-hydroxytryptamine receptor 2 [K04157]
- HTR2A (121163517): 5-hydroxytryptamine receptor 2 [K04157]
- HTR2C (121169224): 5-hydroxytryptamine receptor 2 [K04157]
- 121155709: 5-hydroxytryptamine receptor 5 [K04161]
- HTR5A (121159276): 5-hydroxytryptamine receptor 5 [K04161]
- HTR6 (121161382): 5-hydroxytryptamine receptor 6 [K04162]
- HTR7 (121149821): 5-hydroxytryptamine receptor 7 [K04163]
- AGTR1 (121152731): (RefSeq) type-1 angiotensin II receptor [K04166]
- AGTR2 (121169368): angiotensin II receptor type 2 [K04167]
- NMBR (121146139): neuromedin B receptor [K04168]
- GRPR (121170217): gastrin-releasing peptide receptor [K04169]
- FPR2 (121154918): formyl peptide receptor-like [K04173]
- APLNR (121172376): apelin receptor [K04174]
- CCKAR (121146765): cholecystokinin A receptor [K04194]
- CCKBR (121145470): cholecystokinin B receptor [K04195]
- EDNRA (121147127): endothelin receptor type A [K04197]
- MC2R (121166051): melanocortin 2 receptor [K04200]
- MC3R (121157055): melanocortin 3 receptor [K04201]
- MC4R (121159572): melanocortin 4 receptor [K04202]
- NPY1R (121150475): neuropeptide Y receptor type 1 [K04204]
- NPY4R2 (121149853): neuropeptide Y receptor type 4 [K04206]
- NPY5R (121150476): neuropeptide Y receptor type 5 [K04207]
- GPR83 (121154192): G protein-coupled receptor 83 [K04210]
- 121171734: G protein-coupled receptor 83 [K04210]
- NTSR1 (121161703): neurotensin receptor 1 [K04211]
- OPRD1 (121152329): delta-type opioid receptor [K04213]
- OPRK1 (121151367): kappa-type opioid receptor [K04214]
- OPRM1 (121146048): mu-type opioid receptor [K04215]
- OPRL1 (121161721): nociceptin receptor [K04216]
- SSTR2 (121162422): somatostatin receptor 2 [K04218]
- SSTR3 (121163532): somatostatin receptor 3 [K04219]
- SSTR4 (121157230): somatostatin receptor 4 [K04220]
- SSTR5 (121151910): somatostatin receptor 5 [K04221]
- TACR1 (121165148): tachykinin receptor 1 [K04222]
- TACR2 (121153495): tachykinin receptor 2 [K04223]
- AVPR1A (121162887): arginine vasopressin receptor 1A [K04226]
- AVPR1B (121159852): arginine vasopressin receptor 1B [K04227]
- AVPR2 (121152502): arginine vasopressin receptor 2 [K04228]
- OXTR (121165881): oxytocin receptor [K04229]
- F2RL3 (121163344): coagulation factor II (thrombin) receptor-like 3 [K04236]
- HCRTR1 (121152337): hypocretin (orexin) receptor 1 [K04238]
- HCRTR2 (121158330): hypocretin (orexin) receptor 2 [K04239]
- UTS2R (121162380): urotensin 2 receptor [K04241]
- 121166626: urotensin 2 receptor [K04241]
- FSHR (121165405): follicle stimulating hormone receptor [K04247]
- LHCGR (121165403): lutropin-choriogonadotropic hormone receptor [K04248]
- TSHR (121153121): thyrotropin receptor [K04249]
- PTGER1 (121163337): prostaglandin E receptor 1 [K04258]
- PTGER2 (121149145): prostaglandin E receptor 2 [K04259]
- PTGER3 (121160979): prostaglandin E receptor 3 [K04260]
- PTGER4 (121154496): prostaglandin E receptor 4 [K04261]
- PTGFR (121160992): prostaglandin F receptor [K04262]
- PTGIR (121154816): prostacyclin receptor [K04263]
- TBXA2R (121163166): thromboxane A2 receptor [K04264]
- ADORA1 (121160103): adenosine receptor A1 [K04265]
- 121166662: adenosine receptor A1 [K04265]
- ADORA2A (121172015): adenosine receptor A2a [K04266]
- ADORA2B (121170316): adenosine receptor A2b [K04267]
- P2RY2 (121145392): P2Y purinoceptor 2 [K04269]
- P2RY1 (121152665): P2Y purinoceptor 1 [K04270]
- P2RY4 (121171645): P2Y purinoceptor 4 [K04271]
- LPAR6 (121163699): lysophosphatidic acid receptor 6 [K04273]
- 121169222: putative P2Y purinoceptor 10 [K04274]
- LPAR4 (121169360): lysophosphatidic acid receptor 4 [K04275]
- CNR1 (121158375): cannabinoid receptor 1 [K04277]
- CNR2 (121156033): cannabinoid receptor 2 [K04278]
- PTAFR (121167583): platelet-activating factor receptor [K04279]
- GNRHR (121147189): gonadotropin-releasing hormone receptor [K04280]
- TRHR (121155973): thyrotropin-releasing hormone receptor [K04282]
- GHSR (121171268): growth hormone secretagogue receptor [K04284]
- MTNR1A (121146821): melatonin receptor type 1A [K04285]
- MTNR1B (121154010): melatonin receptor type 1B [K04286]
- S1PR1 (121168390): (RefSeq) sphingosine 1-phosphate receptor 1 [K04288]
- LPAR1 (121144860): lysophosphatidic acid receptor 1 [K04289]
- 121167651: lysophosphatidic acid receptor 1 [K04289]
- LPAR2 (121160501): lysophosphatidic acid receptor 2 [K04291]
- S1PR2 (121160409): sphingosine 1-phosphate receptor 2 [K04292]
- LPAR3 (121160999): lysophosphatidic acid receptor 3 [K04294]
- S1PR5 (121160411): sphingosine 1-phosphate receptor 5 [K04295]
- LTB4R2 (121148794): leukotriene B4 receptor 2 [K04297]
- MAS1 (121146186): proto-oncogene Mas [K04303]
- RXFP1 (121150451): relaxin family peptide receptor 1 [K04306]
- PRLHR (121163957): prolactin releasing hormone receptor [K04314]
- MCHR1 (121163638): melanin-concentrating hormone receptor 1 [K04320]
- CYSLTR1 (121169056): cysteinyl leukotriene receptor 1 [K04322]
- CYSLTR2 (121163520): cysteinyl leukotriene receptor 2 [K04323]
- PTGDR (121148687): prostaglandin D2 receptor [K04332]
- CALCRL (121150714): calcitonin receptor-like [K04577]
- CRHR1 (121162262): corticotropin releasing hormone receptor 1 [K04578]
- CRHR2 (121145663): corticotropin releasing hormone receptor 2 [K04579]
- 121153757: gastric inhibitory polypeptide receptor [K04580]
- GIPR (121166929): gastric inhibitory polypeptide receptor [K04580]
- GLP2R (121169955): glucagon-like peptide 2 receptor [K04582]
- GCGR (121162616): glucagon receptor [K04583]
- GHRHR (121145601): growth hormone releasing hormone receptor [K04584]
- PTH1R (121165655): parathyroid hormone receptor 1 [K04585]
- PTH2R (121159375): parathyroid hormone receptor 2 [K04586]
- ADCYAP1R1 (121145667): pituitary adenylate cyclase-activating polypeptide type I receptor [K04587]
- SCTR (121155698): secretin receptor [K04588]
- VIPR1 (121165619): vasoactive intestinal peptide receptor 1 [K04589]
- GRM5 (121145252): metabotropic glutamate receptor 5 [K04604]
- GRM2 (121166007): metabotropic glutamate receptor 2 [K04605]
- GRM3 (121145686): metabotropic glutamate receptor 3 [K04606]
- GRM4 (121158261): metabotropic glutamate receptor 4 [K04607]
- GRM6 (121166131): metabotropic glutamate receptor 6 [K04608]
- GRM7 (121166071): metabotropic glutamate receptor 7 [K04609]
- GRM8 (121170731): metabotropic glutamate receptor 8 [K04610]
- GABBR2 (121144533): gamma-aminobutyric acid type B receptor [K04615]
- GABBR1 (121156304): gamma-aminobutyric acid type B receptor [K04615]
- GPR156 (121171254): gamma-aminobutyric acid type B receptor-like [K04617]
- CHRNA1 (121150900): nicotinic acetylcholine receptor alpha-1 [K04803]
- CHRNA2 (121146849): nicotinic acetylcholine receptor alpha-2 [K04804]
- CHRNA3 (121148851): nicotinic acetylcholine receptor alpha-3 [K04805]
- CHRNA4 (121161656): nicotinic acetylcholine receptor alpha-4 [K04806]
- CHRNA5 (121148949): nicotinic acetylcholine receptor alpha-5 [K04807]
- CHRNA6 (121165567): nicotinic acetylcholine receptor alpha-6 [K04808]
- CHRNA7 (121148712): nicotinic acetylcholine receptor alpha-7 [K04809]
- CHRNA9 (121146415): nicotinic acetylcholine receptor alpha-9 [K04810]
- CHRNA10 (121145453): nicotinic acetylcholine receptor alpha-10 [K04811]
- CHRNB1 (121170285): nicotinic acetylcholine receptor beta-1 [K04812]
- CHRNB2 (121168561): nicotinic acetylcholine receptor beta-2 [K04813]
- CHRNB3 (121165566): nicotinic acetylcholine receptor beta-3 [K04814]
- CHRNB4 (121148981): nicotinic acetylcholine receptor beta-4 [K04815]
- CHRND (121151206): nicotinic acetylcholine receptor delta [K04816]
- CHRNE (121170427): nicotinic acetylcholine receptor epsilon [K04817]
- CHRNG (121151207): nicotinic acetylcholine receptor gamma [K04818]
- MCHR2 (121158401): melanin-concentrating hormone receptor 2 [K05054]
- LEPR (121155335): leptin receptor isoform X1 [K05062]
- GHR (121154650): growth hormone receptor [K05080]
- PRLR (121154476): prolactin receptor [K05081]
- GABRA4 (121146462): gamma-aminobutyric acid receptor subunit alpha [K05175]
- GABRA2 (121146660): gamma-aminobutyric acid receptor subunit alpha [K05175]
- GABRA5 (121148619): gamma-aminobutyric acid receptor subunit alpha [K05175]
- GABRA1 (121153217): gamma-aminobutyric acid receptor subunit alpha [K05175]
- GABRA6 (121153228): gamma-aminobutyric acid receptor subunit alpha [K05175]
- GABRA3 (121169332): gamma-aminobutyric acid receptor subunit alpha [K05175]
- GABRB1 (121146466): gamma-aminobutyric acid receptor subunit beta [K05181]
- GABRB3 (121148633): gamma-aminobutyric acid receptor subunit beta [K05181]
- GABRB2 (121153246): gamma-aminobutyric acid receptor subunit beta [K05181]
- GABRD (121161426): gamma-aminobutyric acid receptor subunit delta [K05184]
- GABRE (121169394): gamma-aminobutyric acid receptor subunit epsilon [K05185]
- GABRG1 (121146538): gamma-aminobutyric acid receptor subunit gamma [K05186]
- GABRG3 (121149031): gamma-aminobutyric acid receptor subunit gamma [K05186]
- GABRG2 (121153186): gamma-aminobutyric acid receptor subunit gamma [K05186]
- GABRP (121153971): gamma-aminobutyric acid receptor subunit pi [K05189]
- GABRR3 (121156862): gamma-aminobutyric acid receptor subunit rho [K05190]
- GABRR1 (121158380): gamma-aminobutyric acid receptor subunit rho [K05190]
- GABRR2 (121158381): gamma-aminobutyric acid receptor subunit rho [K05190]
- GABRQ (121169423): gamma-aminobutyric acid receptor subunit theta [K05192]
- GLRA1 (121153353): (RefSeq) glycine receptor subunit alpha-1 isoform X1 [K05193]
- 121166753: glycine receptor alpha-2 [K05194]
- GLRA2 (121170154): glycine receptor alpha-2 [K05194]
- GLRA3 (121146569): glycine receptor alpha-3 [K05195]
- GLRB (121150423): (RefSeq) glycine receptor subunit beta isoform X1 [K05196]
- GRIA1 (121165249): glutamate receptor 1 [K05197]
- GRIA2 (121150422): glutamate receptor 2 [K05198]
- GRIA3 (121169330): glutamate receptor 3 [K05199]
- GRIA4 (121154274): glutamate receptor 4 [K05200]
- GRIK1 (121156781): glutamate receptor, ionotropic kainate 1 [K05201]
- GRIK2 (121158782): glutamate receptor, ionotropic kainate 2 [K05202]
- GRIK3 (121152364): glutamate receptor, ionotropic kainate 3 [K05203]
- GRIK4 (121154049): glutamate receptor, ionotropic kainate 4 [K05204]
- GRIK5 (121153570): glutamate receptor, ionotropic kainate 5 [K05205]
- GRID2 (121147228): glutamate receptor delta-2 subunit [K05207]
- GRIN1 (121172467): glutamate receptor ionotropic, NMDA 1 [K05208]
- GRIN2A (121151677): glutamate receptor ionotropic, NMDA 2A [K05209]
- GRIN2C (121162448): glutamate receptor ionotropic, NMDA 2C [K05211]
- GRIN2D (121155110): glutamate receptor ionotropic, NMDA 2D [K05212]
- GRIN3A (121144907): glutamate receptor ionotropic, NMDA 3A [K05213]
- GRIN3B (121162987): glutamate receptor ionotropic, NMDA 3B [K05214]
- P2RX2 (121160829): P2X purinoceptor 2 [K05216]
- P2RX3 (121172166): P2X purinoceptor 3 [K05217]
- P2RX4 (121160888): P2X purinoceptor 4 [K05218]
- P2RX5 (121170303): P2X purinoceptor 5 [K05219]
- P2RX7 (121160887): P2X purinoceptor 7 [K05220]
- P2RX6 (121171979): P2X purinoceptor 6 [K05221]
- TRPV1 (121169862): transient receptor potential cation channel subfamily V member 1 [K05222]
- NMB (121148433): neuromedin B [K05223]
- GRP (121159518): gastrin-releasing peptide [K05224]
- APLN (121169410): apelin [K05225]
- CCK (121165917): cholecystokinin [K05226]
- EDN3 (121161649): endothelin-3 [K05227]
- POMC (121164609): proopiomelanocortin [K05228]
- NPY (121145861): neuropeptide Y [K05232]
- PPY (121162282): pancreatic polypeptide [K05234]
- SST (121171339): somatostatin [K05237]
- TAC1 (121145778): tachykinin 1 [K05239]
- TAC4 (121170075): tachykinin 4 [K05241]
- AVP (121157150): arginine vasopressin [K05242]
- OXT (121157148): oxytocin-neurophysin 1 [K05243]
- GAL (121150134): galanin [K05244]
- 121166602: hypocretin (orexin) neuropeptide [K05246]
- HCRT (121170461): hypocretin (orexin) neuropeptide [K05246]
- TSHB (121168806): thyrotropin subunit beta [K05251]
- GNRH1 (121146477): gonadotropin-releasing hormone [K05252]
- TRH (121165933): thyrotropin-releasing hormone [K05253]
- GHRL (121165931): ghrelin [K05254]
- CRH (121166637): corticotropin-releasing hormone [K05256]
- GCG (121150870): glucagon [K05259]
- GHRH (121157101): growth hormone-releasing hormone [K05260]
- ADCYAP1 (121152143): pituitary adenylate cyclase-activating polypeptide [K05262]
- VIP (121146098): vasoactive intestinal peptide [K05264]
- MLN (121158328): motilin [K05265]
- MLNR (121163542): motilin receptor [K05266]
- NPBWR1 (121151341): neuropeptides B/W receptor 1 [K05268]
- LEP (121170986): leptin [K05424]
- 121162406: growth hormone [K05438]
- PRL (121147785): prolactin isoform X1 [K05439]
- TSPO2 (121158554): translocator protein [K05770]
- TSPO (121161001): translocator protein [K05770]
- NR3C1 (121169212): glucocorticoid receptor [K05771]
- DRD5 (121146825): dopamine receptor D5 [K05840]
- THRB (121146047): thyroid hormone receptor beta [K08362]
- KISS1R (121162988): KISS1 receptor [K08374]
- NPBWR2 (121161661): neuropeptides B/W receptor 2 [K08377]
- P2RY8 (121163910): P2Y purinoceptor 8 [K08386]
- P2RY13 (121152656): P2Y purinoceptor 13 [K08388]
- RXFP3 (121154378): relaxin family peptide receptor 3 [K08397]
- 121155121: lutropin subunit beta [K08521]
- CGA (121158369): glycoprotein hormones alpha chain [K08522]
- AGT (121148034): angiotensinogen [K09821]
- CALCB (121162110): calcitonin [K12332]
- CALCA (121162111): calcitonin [K12332]
- PDYN (121157142): proenkephalin B (prodynorphin) [K15840]
- EDN1 (121159015): endothelin-1 [K16366]
- PGRMC2 (121147152): (RefSeq) membrane-associated progesterone receptor component 2 [K17278]
- PGRMC1 (121169314): (RefSeq) membrane-associated progesterone receptor component 1 isoform X1 [K17278]
- 121161996: relaxin 1/2 [K21998]
- RLN3 (121163414): relaxin 3 [K22000]
- KISS1 (121160104): metastasis-suppressor KiSS-1 [K23140]
- UCN (121164601): urocortin [K23142]
- 121166257: urocortin [K23142]
- PTH2 (121155129): tuberoinfundibular peptide of 39 residues [K23143]
- SLURP1 (121161905): secreted Ly-6/uPAR-related protein 1 [K23681]
- 121161892: secreted Ly-6/uPAR-related protein 2 [K23682]
- APELA (121150478): apelin receptor early endogenous ligand [K25355]
- LYPD6 (121150852): Ly-6/uPAR domain-containing protein 6 [K25367]
- LYNX1 (121161906): Ly-6/neurotoxin-like protein 1 [K25369]
- GPHA2 (121150115): glycoprotein hormone alpha-2 [K25483]
- GPHB5 (121153243): glycoprotein hormone beta-5 [K25484]
- NPS (121164351): neuropeptide S [K25691]
- NPVF (121145608): pro-FMRFamide-related neuropeptide VF [K25692]
- SPX (121148093): spexin [K25694]
